Peroxisome - Felis catus (domestic cat)
KEGG pathway fca04146
Organism: Felis catus (domestic cat) (Eukaryotes > Animals > Mammals > Carnivora)
Projected from a reference pathway through KEGG orthologs, so not all of it need apply to this organism.
Class: Cellular Processes > Transport and catabolism

Peroxisomes are essential organelles that play a key role in redox signalling and lipid homeostasis. They contribute to many crucial metabolic processes such as fatty acid oxidation, biosynthesis of ether lipids and free radical detoxification. The biogenesis of peroxisomes starts with the early peroxins PEX3, PEX16 and PEX19 and proceeds via several steps. The import of membrane proteins into peroxisomes needs PEX19 for recognition, targeting and insertion via docking at PEX3. Matrix proteins in the cytosol are recognized by peroxisomal targeting signals (PTS) and transported to the docking complex at the peroxisomal membrane. Peroxisomes' deficiencies lead to severe and often fatal inherited peroxisomal disorders (PD). PDs are usually classified in two groups. The first group is disorders of peroxisome biogenesis which include Zellweger syndrome, and the second group is single peroxisomal enzyme deficiencies.

[Interactions and regulation (reference wiring, genes placed by orthology)]
* PEX1 is linked to PEX6 (relation type not given).
* PEX6 is linked to PEX26 (relation type not given).
* PEX7 is linked to PEX5L/PEX5 (relation type not given).
* PEX5L/PEX5 is linked to PEX14 (relation type not given).
* PEX13/101093238 [PEX13] is linked to PEX14 (relation type not given).

[Genes]
* IDH2 (101082315): isocitrate dehydrogenase [NADP], mitochondrial isoform X1 [K00031; EC 1.1.1.42]
* IDH1 (751618): isocitrate dehydrogenase [NADP] cytoplasmic [K00031; EC 1.1.1.42]
* 105259797: LOW QUALITY PROTEIN: xanthine dehydrogenase/oxidase-like [K00106; EC 1.17.1.4, 1.17.3.2]
* 109496736: xanthine dehydrogenase/oxidase [K00106; EC 1.17.1.4, 1.17.3.2]
* XDH (493692): xanthine dehydrogenase/oxidase [K00106; EC 1.17.1.4, 1.17.3.2]
* ACOX1 (101082279): peroxisomal acyl-coenzyme A oxidase 1 isoform X1 [K00232; EC 1.3.3.6]
* ACOX3 (101088745): peroxisomal acyl-coenzyme A oxidase 3 isoform X2 [K00232; EC 1.3.3.6]
* DDO (101081048): D-aspartate oxidase isoform X1 [K00272; EC 1.4.3.1]
* DAO (101087429): D-amino-acid oxidase isoform X3 [K00273; EC 1.4.3.3]
* PIPOX (101094711): peroxisomal sarcosine oxidase isoform X1 [K00306; EC 1.5.3.1, 1.5.3.7]
* PAOX (101090142): N1-acetylpolyamine oxidase [K00308; EC 1.5.3.13]
* PHYH (101098238): phytanoyl-CoA hydroxylase [K00477; EC 1.14.11.18]
* CRAT (101084660): carnitine O-acetyltransferase [K00624; EC 2.3.1.7]
* GNPAT (101090468): dihydroxyacetone phosphate acyltransferase isoform X1 [K00649; EC 2.3.1.42]
* ACNAT (101095691): bile acid-CoA:amino acid N-acyltransferase isoform X2 [K00659; EC 2.3.1.65, 3.1.2.27, 3.1.2.2]
* BAAT (101096116): bile acid-CoA:amino acid N-acyltransferase [K00659; EC 2.3.1.65, 3.1.2.27, 3.1.2.2]
* AGPS (101094364): alkyldihydroxyacetonephosphate synthase, peroxisomal [K00803; EC 2.5.1.26]
* AGXT (727692): serine--pyruvate aminotransferase, mitochondrial precursor [K00830; EC 2.6.1.44, 2.6.1.45, 2.6.1.51]
* MVK (101085666): mevalonate kinase [K00869; EC 2.7.1.36]
* MLYCD (101086616): malonyl-CoA decarboxylase, mitochondrial [K01578; EC 4.1.1.9]
* HMGCLL1 (101088750): 3-hydroxymethyl-3-methylglutaryl-CoA lyase, cytoplasmic isoform X1 [K01640; EC 4.1.3.4]
* HMGCL (101099569): hydroxymethylglutaryl-CoA lyase, mitochondrial [K01640; EC 4.1.3.4]
* AMACR (101081866): alpha-methylacyl-CoA racemase [K01796; EC 5.1.99.4]
* ACSL3 (101081999): long-chain-fatty-acid--CoA ligase 3 isoform X2 [K01897; EC 6.2.1.3]
* ACSL1 (101090257): long-chain-fatty-acid--CoA ligase 1 isoform X1 [K01897; EC 6.2.1.3]
* ACSL4 (101090925): long-chain-fatty-acid--CoA ligase 4 isoform X3 [K01897; EC 6.2.1.3]
* ACSL6 (101093740): long-chain-fatty-acid--CoA ligase 6 isoform X3 [K01897; EC 6.2.1.3]
* ACSL5 (101101342): long-chain-fatty-acid--CoA ligase 5 [K01897; EC 6.2.1.3]
* NUDT13 (101084905): NAD+ diphosphatase [K03426; EC 3.6.1.22]
* NUDT12 (101091755): peroxisomal NADH pyrophosphatase NUDT12 [K03426; EC 3.6.1.22]
* CAT (101093891): catalase [K03781; EC 1.11.1.6]
* SOD2 (101096985): superoxide dismutase [Mn], mitochondrial [K04564; EC 1.15.1.1]
* 101089258: superoxide dismutase, Cu-Zn family [K04565; EC 1.15.1.1]
* SOD1 (101091804): superoxide dismutase [Cu-Zn] [K04565; EC 1.15.1.1]
* ABCD1 (101088223): ATP-binding cassette sub-family D member 1 [K05675; EC 7.6.2.4]
* ABCD2 (101095424): LOW QUALITY PROTEIN: ATP-binding cassette sub-family D member 2 [K05676; EC 7.6.2.4]
* ABCD3 (101100069): ATP-binding cassette sub-family D member 3 isoform X3 [K05677; EC 7.6.2.4]
* ABCD4 (101091287): ATP-binding cassette sub-family D member 4 isoform X1 [K05678; EC 7.6.2.8]
* CROT (101096799): carnitine O-octanoyltransferase [K05940; EC 2.3.1.137]
* PEX2 (101083568): peroxisome biogenesis factor 2 isoform X2 [K06664; EC 2.3.2.27, 2.3.2.36]
* ACAA1 (101087343): 3-ketoacyl-CoA thiolase, peroxisomal [K07513; EC 2.3.1.16]
* EHHADH (101083876): peroxisomal bifunctional enzyme [K07514; EC 4.2.1.17, 1.1.1.35, 5.3.3.8]
* PECR (101083284): peroxisomal trans-2-enoyl-CoA reductase [K07753; EC 1.3.1.38]
* EPHX2 (101092355): bifunctional epoxide hydrolase 2 [K08726; EC 3.3.2.10, 3.1.3.76]
* SLC27A2 (101096897): solute carrier family 27 (fatty acid transporter), member 2 [K08746; EC 6.2.1.-, 6.2.1.3]
* SCP2 (101093036): non-specific lipid-transfer protein [K08764; EC 2.3.1.176]
* ACOX2 (101101039): peroxisomal acyl-coenzyme A oxidase 2 [K10214; EC 1.17.99.3]
* DHRS4 (101098145): dehydrogenase/reductase SDR family member 4 [K11147; EC 1.1.-.-]
* PRDX5 (101093462): peroxiredoxin 5 [K11187; EC 1.11.1.24]
* HAO2 (101088259): hydroxyacid oxidase 2 isoform X2 [K11517; EC 1.1.3.15]
* HAO1 (101089762): hydroxyacid oxidase 1 [K11517; EC 1.1.3.15]
* ACOT8 (101086550): acyl-coenzyme A thioesterase 8 isoform X1 [K11992; EC 3.1.2.27]
* HACL1 (101093708): 2-hydroxyacyl-CoA lyase [K12261; EC 4.1.2.63]
* HSD17B4 (101091840): peroxisomal multifunctional enzyme type 2 isoform X2 [K12405; EC 1.1.1.-, 4.2.1.107, 4.2.1.119]
* ECH1 (101093730): Delta3,5-Delta2,4-dienoyl-CoA isomerase [K12663; EC 5.3.3.21]
* DECR2 (101088540): 2,4-dienoyl-CoA reductase [(3E)-enoyl-CoA-producing], peroxisomal [K13237; EC 1.3.1.124]
* ECI2 (101083589): enoyl-CoA delta isomerase 2, mitochondrial isoform X1 [K13239; EC 5.3.3.8]
* NOS2 (101087020): nitric oxide synthase, inducible isoform X2 [K13241; EC 1.14.13.39]
* PMVK (101096787): phosphomevalonate kinase isoform X2 [K13273; EC 2.7.4.2]
* PRDX1 (101091216): peroxiredoxin-1 [K13279; EC 1.11.1.24]
* GSTK1 (101087726): glutathione S-transferase kappa 1 [K13299; EC 2.5.1.18]
* PEX16 (101086254): peroxin-16 [K13335]
* PEX3 (101091448): peroxisomal biogenesis factor 3 [K13336]
* PEX19 (101094898): peroxin-19 [K13337]
* PEX1 (101086296): peroxisome biogenesis factor 1 isoform X1 [K13338; EC 3.6.4.-]
* PEX6 (101092854): peroxisome biogenesis factor 6 isoform X1 [K13339; EC 3.6.4.-]
* PEX26 (101081310): peroxin-26 [K13340]
* PEX7 (101086311): peroxin-7 [K13341]
* PEX5L (101089590): PEX5-related protein isoform X2 [K13342]
* PEX5 (101089871): peroxisomal biogenesis factor 5 isoform X1 [K13342]
* PEX14 (101096999): peroxisomal membrane protein PEX14 isoform X1 [K13343]
* 101093238: peroxin-13 [K13344]
* PEX13 (101100046): peroxin-13 [K13344]
* PEX12 (101099510): peroxisome assembly protein 12 [K13345]
* PEX10 (101088860): peroxisome biogenesis factor 10 [K13346; EC 2.3.2.27]
* PXMP2 (101093966): peroxisomal membrane protein 2 [K13347]
* MPV17L2 (101094083): protein Mpv17 [K13348]
* MPV17 (101099629): protein Mpv17 [K13348]
* MPV17L (101080348): Mpv17-like protein [K13349]
* PXMP4 (101098216): peroxisomal membrane protein 4 [K13350]
* PEX11A (101083084): peroxin-11A [K13351]
* PEX11B (101098810): peroxin-11B [K13352]
* PEX11G (101098442): peroxin-11C [K13353]
* SLC25A17 (101086579): solute carrier family 25 (peroxisomal adenine nucleotide transporter), member 17 [K13354]
* NUDT19 (101084153): acyl-coenzyme A diphosphatase NUDT19, mitochondrial [K13355; EC 3.6.1.77]
* FAR2 (101086070): fatty acyl-CoA reductase 2 [K13356; EC 1.2.1.84]
* FAR1 (101093138): fatty acyl-CoA reductase 1 isoform X1 [K13356; EC 1.2.1.84]
* NUDT7 (101098839): peroxisomal coenzyme A diphosphatase NUDT7 [K17879; EC 3.6.1.77]
